Malonyl-CoA biosynthesis in Desulfoscipio geothermicus DSM 3669

Class: Lipid metabolism. Proteins placed by automatic annotation (unreviewed entries).

Sub-pathway: malonyl-CoA from acetyl-CoA
Step 1 of 1: biotin carboxylase (EC 6.3.4.14). Genes: SAMN05660706_10844 (A0A1I6DB51)
  N(6)-biotinyl-L-lysyl-[protein] + hydrogencarbonate + ATP = N(6)-carboxybiotinyl-L-lysyl-[protein] + ADP + phosphate + H(+) [RHEA:13501]
